Sphingolipid metabolism in Trichechus manatus latirostris

Class: Lipid metabolism. Proteins placed by automatic annotation (unreviewed entries).

Member: ceramide glucosyltransferase (EC 2.4.1.80). Genes: UGCG (A0A2Y9DCR4)
  an N-acylsphing-4-enine + UDP-alpha-D-glucose = a beta-D-glucosyl-(1<->1')-N-acylsphing-4-enine + UDP + H(+) [RHEA:12088]
  N-(9Z-octadecenoyl)-sphing-4-enine + UDP-alpha-D-xylose = beta-D-xylosyl-(1<->1')-N-(9Z-octadecenoyl)-sphing-4-enine + UDP + H(+) [RHEA:70247]
  UDP-alpha-D-xylose + an N-acylsphing-4-enine = a beta-D-xylosyl-(1<->1')-N-acylsphing-4-enine + UDP + H(+) [RHEA:70243]
Member: sphingomyelin phosphodiesterase (EC 3.1.4.12). Genes: SMPD3 (A0A2Y9DBB4)
  a sphingomyelin + H2O = phosphocholine + an N-acylsphing-4-enine + H(+) [RHEA:19253]
  an N-(acyl)-sphingosylphosphocholine + H2O = an N-acyl-sphingoid base + phosphocholine + H(+) [RHEA:45300]
  1-O-octadecyl-sn-glycero-3-phosphocholine + H2O = 1-O-octadecyl-sn-glycerol + phosphocholine + H(+) [RHEA:39923]
  a sphingosylphosphocholine + H2O = a sphingoid base + phosphocholine + H(+) [RHEA:45296]
  1-hexadecanoyl-sn-glycero-3-phosphocholine + H2O = 1-hexadecanoyl-sn-glycerol + phosphocholine + H(+) [RHEA:41119]
  N-(hexadecanoyl)-sphing-4-enine-1-phosphocholine + H2O = N-hexadecanoylsphing-4-enine + phosphocholine + H(+) [RHEA:45644]
  N-(15Z-tetracosenoyl)sphing-4-enine-1-phosphocholine + H2O = N-(15Z-tetracosenoyl)-sphing-4-enine + phosphocholine + H(+) [RHEA:45320]
  N-(tetracosanoyl)-sphing-4-enine-1-phosphocholine + H2O = N-tetracosanoyl-sphing-4-enine + phosphocholine + H(+) [RHEA:45324]
Member: sphingomyelin phosphodiesterase (EC 3.1.4.12). Genes: LOC101349324 (A0A2Y9E6T8)
  a sphingomyelin + H2O = phosphocholine + an N-acylsphing-4-enine + H(+) [RHEA:19253]
  an N-(acyl)-sphingosylphosphocholine + H2O = an N-acyl-sphingoid base + phosphocholine + H(+) [RHEA:45300]
  1-hexadecanoyl-sn-glycero-3-phosphocholine + H2O = 1-hexadecanoyl-sn-glycerol + phosphocholine + H(+) [RHEA:41119]
  1-O-octadecyl-sn-glycero-3-phosphocholine + H2O = 1-O-octadecyl-sn-glycerol + phosphocholine + H(+) [RHEA:39923]
  a sphingosylphosphocholine + H2O = a sphingoid base + phosphocholine + H(+) [RHEA:45296]
  N-(hexadecanoyl)-sphing-4-enine-1-phosphocholine + H2O = N-hexadecanoylsphing-4-enine + phosphocholine + H(+) [RHEA:45644]
Member: sphingomyelin phosphodiesterase (EC 3.1.4.12). Genes: SMPD3 (A0A2Y9DBD4)
  a sphingomyelin + H2O = phosphocholine + an N-acylsphing-4-enine + H(+) [RHEA:19253]
  an N-(acyl)-sphingosylphosphocholine + H2O = an N-acyl-sphingoid base + phosphocholine + H(+) [RHEA:45300]
  1-hexadecanoyl-sn-glycero-3-phosphocholine + H2O = 1-hexadecanoyl-sn-glycerol + phosphocholine + H(+) [RHEA:41119]
  1-O-octadecyl-sn-glycero-3-phosphocholine + H2O = 1-O-octadecyl-sn-glycerol + phosphocholine + H(+) [RHEA:39923]
  a sphingosylphosphocholine + H2O = a sphingoid base + phosphocholine + H(+) [RHEA:45296]
  N-(hexadecanoyl)-sphing-4-enine-1-phosphocholine + H2O = N-hexadecanoylsphing-4-enine + phosphocholine + H(+) [RHEA:45644]
  N-(tetracosanoyl)-sphing-4-enine-1-phosphocholine + H2O = N-tetracosanoyl-sphing-4-enine + phosphocholine + H(+) [RHEA:45324]
  N-(15Z-tetracosenoyl)sphing-4-enine-1-phosphocholine + H2O = N-(15Z-tetracosenoyl)-sphing-4-enine + phosphocholine + H(+) [RHEA:45320]
Member: ceramidase (EC 3.5.1.23). Genes: ACER2 (A0A2Y9DF83), ACER1 (A0A2Y9DPK5), ACER3 (A0A2Y9DX05)
  an N-acylsphing-4-enine + H2O = sphing-4-enine + a fatty acid [RHEA:20856]
  N-(9Z-octadecenoyl)-sphing-4-enine + H2O = sphing-4-enine + (9Z)-octadecenoate [RHEA:41299]
  an N-acylsphinganine + H2O = sphinganine + a fatty acid [RHEA:33551]
Member. Genes: CERS3 (A0A2Y9DDR3), CERS6 (A0A2Y9DJ23), CERS4 (A0A2Y9DPX0), CERS1 (A0A2Y9E1V8), CERS5 (A0A2Y9E8B0), CERS2 (A0A2Y9QF43)
  sphinganine + octadecanoyl-CoA = N-(octadecanoyl)-sphinganine + CoA + H(+) [RHEA:36547]
Other members. Genes: SPTSSA (A0A2Y9DL55), SPTSSB (A0A2Y9E0M2)
